One subsystem of AGORA2 Acetivibrio cellulolyticus CD2, a genome-scale metabolic model of Acetivibrio cellulolyticus CD2, version 2.01: 3 reactions and 3 genes.

- D-ribulose 5-phosphate(2-) ⇌ D-Arabinose 5-phosphate in the cytosol. arabinose-5-phosphate isomerase (EC 5.3.1.13), encoded by ACECE_RS0207935.
- 2-Dehydro-3-deoxy-D-gluconate + ATP → 2-Dehydro-3-deoxy-D-gluconate 6-phosphate + ADP + proton in the cytosol. 2-dehydro-3-deoxygluconokinase (EC 2.7.1.178, 2.7.1.45), encoded by ACECE_RS30150.
- aldehydo-D-xylose ⇌ D-xylulose in the cytosol. xylose isomerase (EC 5.3.1.5), encoded by ACECE_RS0205320.

Genes: ACECE_RS0207935, ACECE_RS30150, ACECE_RS0205320

Subsystem: Pentose and glucuronate interconversions